# Ribosome - Marinomonas pontica
KEGG pathway mpon03010
Organism: Marinomonas pontica (Prokaryotes > Bacteria > other Gammaproteobacteria > Marinomonas)
Projected from a reference pathway through KEGG orthologs, so not all of it need apply to this organism.
Only part of this genome's gene assignments is listed here.
Class: Genetic Information Processing > Translation

[Genes]
rplA (MACH16_30430): large subunit ribosomal protein L1 [K02863]
rplJ (MACH16_30420): large subunit ribosomal protein L10 [K02864]
rplK (MACH16_30440): large subunit ribosomal protein L11 [K02867]
rplN (MACH16_30230): large subunit ribosomal protein L14 [K02874]
rplO (MACH16_30140): large subunit ribosomal protein L15 [K02876]
rplP (MACH16_30260): large subunit ribosomal protein L16 [K02878]
rplQ (MACH16_30080): large subunit ribosomal protein L17 [K02879]
rplR (MACH16_30170): large subunit ribosomal protein L18 [K02881]
rplB (MACH16_30300): large subunit ribosomal protein L2 [K02886]
rplT (MACH16_18120): large subunit ribosomal protein L20 [K02887]
rplU (MACH16_29960): large subunit ribosomal protein L21 [K02888]
rplV (MACH16_30280): large subunit ribosomal protein L22 [K02890]
rplW (MACH16_30310): large subunit ribosomal protein L23 [K02892]
rplX (MACH16_30220): large subunit ribosomal protein L24 [K02895]
rplY (MACH16_06960): large subunit ribosomal protein L25 [K02897]
rpmA (MACH16_29950): large subunit ribosomal protein L27 [K02899]
rpmB (MACH16_03800): large subunit ribosomal protein L28 [K02902]
rpmC (MACH16_30250): large subunit ribosomal protein L29 [K02904]
rplC (MACH16_30330): large subunit ribosomal protein L3 [K02906]
rpmD (MACH16_30150): large subunit ribosomal protein L30 [K02907]
rpmE (MACH16_29640): large subunit ribosomal protein L31 [K02909]
rpmF (MACH16_14840): large subunit ribosomal protein L32 [K02911]
rpmG (MACH16_03810): large subunit ribosomal protein L33 [K02913]
MACH16_32270: hypothetical protein [K02914]
rpmI (MACH16_18130): large subunit ribosomal protein L35 [K02916]
rplD (MACH16_30320): large subunit ribosomal protein L4 [K02926]
rplE (MACH16_30210): large subunit ribosomal protein L5 [K02931]
rplL (MACH16_30410): large subunit ribosomal protein L7/L12 [K02935]
rplI (MACH16_24180): large subunit ribosomal protein L9 [K02939]
rpsA (MACH16_20290): small subunit ribosomal protein S1 [K02945]
rpsK (MACH16_30110): small subunit ribosomal protein S11 [K02948]
rpsL (MACH16_30380): small subunit ribosomal protein S12 [K02950]
rpsM (MACH16_30120): small subunit ribosomal protein S13 [K02952]
rpsN (MACH16_30200): small subunit ribosomal protein S14 [K02954]
rpsO (MACH16_25330): small subunit ribosomal protein S15 [K02956]
rpsP (MACH16_26410): small subunit ribosomal protein S16 [K02959]
rpsQ (MACH16_30240): small subunit ribosomal protein S17 [K02961]
rpsR (MACH16_24200): small subunit ribosomal protein S18 [K02963]
rpsS (MACH16_30290): small subunit ribosomal protein S19 [K02965]
rpsB (MACH16_08670): small subunit ribosomal protein S2 [K02967]
rpsT (MACH16_29910): small subunit ribosomal protein S20 [K02968]
rpsU (MACH16_25190): small subunit ribosomal protein S21 [K02970]
rpsC (MACH16_30270): small subunit ribosomal protein S3 [K02982]
rpsD (MACH16_30100): small subunit ribosomal protein S4 [K02986]
rpsE (MACH16_30160): small subunit ribosomal protein S5 [K02988]
rpsF (MACH16_24210): small subunit ribosomal protein S6 [K02990]
rpsG (MACH16_30370): small subunit ribosomal protein S7 [K02992]
rpsH (MACH16_30190): small subunit ribosomal protein S8 [K02994]
rpsI (MACH16_13490): small subunit ribosomal protein S9 [K02996]
